Organism: Marchantia polymorpha
Source: MapMan bin assignment (MapMan store resource 538)

Genes assigned to this bin (1):
- mapoly0138s0043

MapMan bin: Amino acid metabolism > amino acid racemization > PLP-dependent serine racemase
Identifier: 4.7.1
Parent bin: Amino acid metabolism > amino acid racemization
